Organism: Lujinxingia litoralis. Proteins placed by automatic annotation (unreviewed entries).

Member: D-alanine--D-alanine ligase (EC 6.3.2.4). Genes: ddl (DL240_04805, A0A328C912)
  2 D-alanine + ATP = D-alanyl-D-alanine + ADP + phosphate + H(+) [RHEA:11224]
Member: UDP-N-acetylmuramate dehydrogenase (EC 1.3.1.98). Genes: murB (DL240_04800, A0A328C6L6)
  UDP-N-acetyl-alpha-D-muramate + NADP(+) = UDP-N-acetyl-3-O-(1-carboxyvinyl)-alpha-D-glucosamine + NADPH + H(+) [RHEA:12248]
Member: glutamate racemase (EC 5.1.1.3). Genes: murI (DL240_09400, A0A328C659)
  L-glutamate = D-glutamate [RHEA:12813]
Member: UDP-N-acetylmuramoyl-L-alanine--D-glutamate ligase (EC 6.3.2.9). Genes: murD (DL240_05515, A0A328C9K2)
  UDP-N-acetyl-alpha-D-muramoyl-L-alanine + D-glutamate + ATP = UDP-N-acetyl-alpha-D-muramoyl-L-alanyl-D-glutamate + ADP + phosphate + H(+) [RHEA:16429]
Member: UDP-N-acetylglucosamine 1-carboxyvinyltransferase (EC 2.5.1.7). Genes: murA (DL240_19060, A0A328C6C7)
  phosphoenolpyruvate + UDP-N-acetyl-alpha-D-glucosamine = UDP-N-acetyl-3-O-(1-carboxyvinyl)-alpha-D-glucosamine + phosphate [RHEA:18681]
Member: UDP-N-acetylmuramate--L-alanine ligase (EC 6.3.2.8). Genes: murC (DL240_05510, A0A328CBU7)
  UDP-N-acetyl-alpha-D-muramate + L-alanine + ATP = UDP-N-acetyl-alpha-D-muramoyl-L-alanine + ADP + phosphate + H(+) [RHEA:23372]
Member: UDP-N-acetylmuramoyl-L-alanyl-D-glutamate--2,6-diaminopimelate ligase (EC 6.3.2.13). Genes: murE (DL240_04775, A0A328CAG2)
  UDP-N-acetyl-alpha-D-muramoyl-L-alanyl-D-glutamate + meso-2,6-diaminopimelate + ATP = UDP-N-acetyl-alpha-D-muramoyl-L-alanyl-gamma-D-glutamyl-meso-2,6-diaminopimelate + ADP + phosphate + H(+) [RHEA:23676]
Member: peptidoglycan glycosyltransferase (EC 2.4.99.28). Genes: DL240_12665 (A0A328C9Q2), DL240_06455 (A0A328CCX8), DL240_00810 (A0A328CDL4)
  [GlcNAc-(1->4)-Mur2Ac(oyl-L-Ala-gamma-D-Glu-L-Lys-D-Ala-D-Ala)](n)-di-trans,octa-cis-undecaprenyl diphosphate + beta-D-GlcNAc-(1->4)-Mur2Ac(oyl-L-Ala-gamma-D-Glu-L-Lys-D-Ala-D-Ala)-di-trans,octa-cis-undecaprenyl diphosphate = [GlcNAc-(1->4)-Mur2Ac(oyl-L-Ala-gamma-D-Glu-L-Lys-D-Ala-D-Ala)](n+1)-di-trans,octa-cis-undecaprenyl diphosphate + di-trans,octa-cis-undecaprenyl diphosphate + H(+) [RHEA:23708]
Member: UDP-N-acetylmuramoyl-tripeptide--D-alanyl-D-alanine ligase (EC 6.3.2.10). Genes: murF (DL240_04780, A0A328C7E9)
  D-alanyl-D-alanine + UDP-N-acetyl-alpha-D-muramoyl-L-alanyl-gamma-D-glutamyl-meso-2,6-diaminopimelate + ATP = UDP-N-acetyl-alpha-D-muramoyl-L-alanyl-gamma-D-glutamyl-meso-2,6-diaminopimeloyl-D-alanyl-D-alanine + ADP + phosphate + H(+) [RHEA:28374]
Member: UDP-N-acetylmuramoyl-tripeptide--D-alanyl-D-alanine ligase (EC 6.3.2.10); alanine racemase (EC 5.1.1.1). Genes: alr (DL240_13605, A0A328C443)
  D-alanyl-D-alanine + UDP-N-acetyl-alpha-D-muramoyl-L-alanyl-gamma-D-glutamyl-meso-2,6-diaminopimelate + ATP = UDP-N-acetyl-alpha-D-muramoyl-L-alanyl-gamma-D-glutamyl-meso-2,6-diaminopimeloyl-D-alanyl-D-alanine + ADP + phosphate + H(+) [RHEA:28374]
  L-alanine = D-alanine [RHEA:20249]
Member: phospho-N-acetylmuramoyl-pentapeptide-transferase (EC 2.7.8.13). Genes: mraY (DL240_04785, A0A328CC84)
  UDP-N-acetyl-alpha-D-muramoyl-L-alanyl-gamma-D-glutamyl-meso-2,6-diaminopimeloyl-D-alanyl-D-alanine + di-trans,octa-cis-undecaprenyl phosphate = di-trans,octa-cis-undecaprenyl diphospho-N-acetyl-alpha-D-muramoyl-L-alanyl-D-glutamyl-meso-2,6-diaminopimeloyl-D-alanyl-D-alanine + UMP [RHEA:28386]
Member: undecaprenyldiphospho-muramoylpentapeptide beta-N-acetylglucosaminyltransferase (EC 2.4.1.227). Genes: murG (DL240_04795, A0A328C8J7)
  di-trans,octa-cis-undecaprenyl diphospho-N-acetyl-alpha-D-muramoyl-L-alanyl-D-glutamyl-meso-2,6-diaminopimeloyl-D-alanyl-D-alanine + UDP-N-acetyl-alpha-D-glucosamine = di-trans,octa-cis-undecaprenyl diphospho-[N-acetyl-alpha-D-glucosaminyl-(1->4)]-N-acetyl-alpha-D-muramoyl-L-alanyl-D-glutamyl-meso-2,6-diaminopimeloyl-D-alanyl-D-alanine + UDP + H(+) [RHEA:31227]
Other members. Genes: DL240_15365 (A0A328C4D4), mviN (DL240_17720, A0A328C5C2), DL240_09445 (A0A328C8V4)

Pathway: peptidoglycan biosynthesis (cell wall biogenesis) in Lujinxingia litoralis.
